MapMan bin: Protein translocation > chloroplast
Species: Aquilegia oxysepala
Database: MapMan bin assignment (PLAZA 5.0)
Identifier: 23.1
Parent bin: Protein translocation
Child terms with annotated genes: Protein translocation > chloroplast > outer envelope insertion system (2); Protein translocation > chloroplast > outer envelope TOC translocation system (11); Protein translocation > chloroplast > inner envelope TIC translocation system (21); Protein translocation > chloroplast > inner envelope Sec2 post-import insertion system (3); Protein translocation > chloroplast > thylakoid membrane Sec1 translocation system (3); Protein translocation > chloroplast > thylakoid membrane Tat translocation system (4); Protein translocation > chloroplast > thylakoid membrane SRP insertion system (8)

Protein translocation > chloroplast > outer envelope insertion system (2):
Aqoxy3G01889 Aqoxy3G01890

Protein translocation > chloroplast > outer envelope TOC translocation system (11):
Aqoxy1G02107, Aqoxy1G02108, Aqoxy241s003, Aqoxy2G02292, Aqoxy2G02979, Aqoxy3G03249, Aqoxy5G04051, Aqoxy5G04384, Aqoxy6G02209, Aqoxy6G02417, Aqoxy7G03379

Protein translocation > chloroplast > inner envelope TIC translocation system (21):
Aqoxy169s001, Aqoxy1G00944, Aqoxy1G01315, Aqoxy1G01434, Aqoxy2G00749, Aqoxy2G02250, Aqoxy2G02377, Aqoxy2G04043, Aqoxy3G00622, Aqoxy3G01825, Aqoxy3G01862, Aqoxy3G01863, Aqoxy3G03394, Aqoxy5G02248, Aqoxy5G03963, Aqoxy6G00992, Aqoxy6G01338, Aqoxy7G00288, Aqoxy7G01471, Aqoxy7G01835, Aqoxy7G03277

Protein translocation > chloroplast > inner envelope Sec2 post-import insertion system (3):
Aqoxy2G03313, Aqoxy3G04007, Aqoxy6G00322

Protein translocation > chloroplast > thylakoid membrane Sec1 translocation system (3):
Aqoxy2G02491, Aqoxy7G02632, Aqoxy7G03196

Protein translocation > chloroplast > thylakoid membrane Tat translocation system (4):
Aqoxy5G00363, Aqoxy7G00281, Aqoxy2G03510, Aqoxy5G03876

Protein translocation > chloroplast > thylakoid membrane SRP insertion system (8):
Aqoxy7G02301, Aqoxy1G03622, Aqoxy4G02959, Aqoxy7G02464, Aqoxy4G02758, Aqoxy6G01856, Aqoxy3G01355, Aqoxy7G00396
